Glycine cleavage in Melittangium boletus DSM 14713

Genome GCF_002305855.1 (Myxococcota); 5 of 5 orthologous groups present.

- GcvP1, Glycine cleavage system protein P (pyridoxal-binding), N-terminal domain (COG0403; EC 1.4.4.2): MEBOL_RS00660 (WP_095975605.1, 968 aa)
  N(6)-[(R)-lipoyl]-L-lysyl-[glycine-cleavage complex H protein] + glycine + H(+) = N(6)-[(R)-S(8)-aminomethyldihydrolipoyl]-L-lysyl-[glycine-cleavage complex H protein] + CO2
- GcvP2, Glycine cleavage system protein P (pyridoxal-binding), C-terminal domain (COG1003; EC 1.4.4.2): MEBOL_RS00660 (WP_095975605.1, 968 aa)
  N(6)-[(R)-lipoyl]-L-lysyl-[glycine-cleavage complex H protein] + glycine + H(+) = N(6)-[(R)-S(8)-aminomethyldihydrolipoyl]-L-lysyl-[glycine-cleavage complex H protein] + CO2
- GcvT, Glycine cleavage system protein T (aminomethyltransferase) (COG0404; EC 2.1.2.10): MEBOL_RS00670 (WP_095975607.1, 360 aa), MEBOL_RS10085 (WP_095977215.1, 355 aa)
  N(6)-[(R)-S(8)-aminomethyldihydrolipoyl]-L-lysyl-[protein] + (6S)-5,6,7,8-tetrahydrofolate = N(6)-[(R)-dihydrolipoyl]-L-lysyl-[protein] + (6R)-5,10-methylene-5,6,7,8-tetrahydrofolate + NH4(+)
- GcvH, Glycine cleavage system protein H (lipoate-binding) (COG0509): MEBOL_RS00665 (WP_095975606.1, 130 aa)
- Lpd, Dihydrolipoyl dehydrogenase (COG1249; EC 1.8.1.4): MEBOL_RS09215 (WP_095977066.1, 463 aa), MEBOL_RS15640 (WP_095978185.1, 470 aa), MEBOL_RS22290 (WP_095979343.1, 465 aa), MEBOL_RS31235 (WP_095980863.1, 465 aa), MEBOL_RS37975 (WP_095981982.1, 452 aa)
  N(6)-[(R)-dihydrolipoyl]-L-lysyl-[protein] + NAD(+) = N(6)-[(R)-lipoyl]-L-lysyl-[protein] + NADH + H(+)
